Pathway: D-Amino acid metabolism - Lacticaseibacillus zeae
KEGG pathway lze00470
Organism: Lacticaseibacillus zeae (Prokaryotes > Bacteria > Bacilli > Lacticaseibacillus)
Genes are placed on KEGG's reference pathway by orthology. The organism may not use every step.
Class: Metabolism > Metabolism of other amino acids

[Reactions]
- L-Alanine <=> D-Alanine (R00401, EC 5.1.1.1). Catalysed by alanine racemase: KG087_12320.
- D-Alanine => D-Alanyl-D-alanine. ATP + 2 D-Alanine <=> ADP + Orthophosphate + D-Alanyl-D-alanine (R01150, EC 6.3.2.4). Catalysed by D-alanine-D-alanine ligase: KG087_00715.
- D-Alanine => O-D-Alanyl-poly(ribitol phosphate). ATP + D-Alanine + Poly(ribitol phosphate) <=> AMP + Diphosphate + O-D-Alanyl-poly(ribitol phosphate) (R02718, EC 6.1.1.13). Catalysed by D-alanine--poly(phosphoribitol) ligase subunit 1: dltA (KG087_03715); D-alanine--poly(phosphoribitol) ligase subunit 2: dltC (KG087_03725).
- L-Aspartate <=> D-Aspartate (R00491, EC 5.1.1.13). Catalysed by aspartate racemase: KG087_01115.
- D-Glutamine => D-Glutamate. D-Glutamine + H2O <=> D-Glutamate + Ammonia (R01579, EC 3.5.1.2). Catalysed by phosphoribosylformylglycinamidine synthase subunit PurQ / glutaminase: purQ (KG087_08415).
- D-Glutamate => UDP-N-acetylmuramoyl-L-alanyl-D-glutamate. ATP + UDP-N-acetylmuramoyl-L-alanine + D-Glutamate <=> ADP + Orthophosphate + UDP-N-acetylmuramoyl-L-alanyl-D-glutamate (R02783, EC 6.3.2.9). Catalysed by UDP-N-acetylmuramoylalanine--D-glutamate ligase: KG087_06135.
- N-Acetyl-D-glutamate <=> N-Acetyl-L-glutamate (R13097, EC 5.1.1.25). Catalysed by L-Ala-D/L-Glu epimerase / N-acetyl-D-glutamate racemase: KG087_00385, KG087_02055.
- LL-2,6-Diaminoheptanedioate <=> meso-2,6-Diaminoheptanedioate (R02735, EC 5.1.1.7). Catalysed by diaminopimelate epimerase: KG087_00490.
- meso-2,6-Diaminoheptanedioate => L-Lysine. meso-2,6-Diaminoheptanedioate <=> L-Lysine + CO2 (R00451, EC 4.1.1.20). Catalysed by diaminopimelate decarboxylase: lysA (KG087_00480).

[Compounds on the reference map, across all species]
Pyruvate; L-Glutamate; 2-Oxoglutarate; Oxaloacetate; Glycine; L-Alanine; L-Lysine; L-Aspartate; L-Arginine; L-Glutamine; L-Serine; L-Methionine; L-Ornithine; L-Phenylalanine; Acetaldehyde; L-Cysteine; D-Alanine; Putrescine; L-Histidine; L-Proline; Phenylpyruvate; L-Threonine; D-Glutamate; D-Aspartate; 5-Aminopentanoate; 2,5-Dioxopentanoate; D-Ornithine; N-Acetyl-L-glutamate; LL-2,6-Diaminoheptanedioate; meso-2,6-Diaminoheptanedioate; UDP-N-acetylmuramoyl-L-alanyl-D-glutamate; D-Lysine; D-Serine; D-Proline; D-Arginine; D-Cysteine; D-Glutamine; D-Threonine; D-Methionine; D-Alanyl-D-alanine; 5-Amino-2-oxopentanoic acid; Hydroxyproline; 4-Methylthio-2-oxobutanoic acid; Bacitracin; Cadaverine; D-Lombricine; 5-Oxo-D-proline; D-Phenylalanine; N-Phospho-D-lombricine; 6-Amino-2-oxohexanoate; 2-Amino-4-oxopentanoic acid; cis-4-Hydroxy-D-proline; 1-Pyrroline-2-carboxylate; 5-Guanidino-2-oxopentanoate; 5-D-Glutamyl-D-glutamyl-peptide; (2R,4S)-2,4-Diaminopentanoate; O-D-Alanyl-poly(ribitol phosphate); 1-Pyrroline-4-hydroxy-2-carboxylate; D-Alanyl-alanyl-poly(glycerolphosphate); (2R,5S)-2,5-Diaminohexanoate; N-Acetyl-D-phenylalanine; 2-Amino-5-oxohexanoate; Linatine; 2-Oxo-4-hydroxy-5-aminovalerate; Pyrrole-2-carboxylate; D-Histidine; Staphylopine; (2S)-2-Amino-4-{[(1R)-1-carboxy-2-(1H-imidazol-4-yl)ethyl]amino}butanoate; N-Acetyl-D-glutamate

[Related pathways]
- Glycolysis / Gluconeogenesis; Citrate cycle (TCA cycle); Alanine, aspartate and glutamate metabolism; Glycine, serine and threonine metabolism; Cysteine and methionine metabolism; Lysine biosynthesis; Lysine degradation; Arginine and proline metabolism; Histidine metabolism; Phenylalanine metabolism; Peptidoglycan biosynthesis; Pyruvate metabolism
